Recycling of bile acids and salts

Organism: Gallus gallus
Source: Reactome R-GGA-159418; GO: bile acid and bile salt transport (GO:0015721)

Inferred computationally, by protein orthology, from the curated human pathway; names of forms and residue numbers follow that pathway's proteins.

Parent pathway: Bile acid and bile salt metabolism

Evidence (PubMed): 14699511, 12663868, 11980911, 8034703, 621437

Steps, following the curated links (steps without a link are placed after those that make their inputs):

Step 1: FXR binds bile acids
Inputs: FXR + DCA,CDCA,LCHA
Outputs: NR1H4:DCA,CDCA,LCHA
Compartment: nucleoplasm
Catalysed by: FXR, bile acid nuclear receptor activity
Where:
  DCA,CDCA,LCHA = any of DCA, CDCA, LCHA
  DCA = deoxycholate
  CDCA = chenodeoxycholate
  LCHA = lithocholate
  NR1H4:DCA,CDCA,LCHA = complex of FXR, DCA,CDCA,LCHA
Evidence (PubMed): 11870371, 12393883, 12815072, 16541101, 10334993, 10334992, 11387316, 16908160
Followed by: step 2, step 11
Leads on, in another pathway, to: 27-hydroxycholesterol is 7alpha-hydroxylated (in Synthesis of bile acids and bile salts via 27-hydroxycholesterol); CYP7A1 7-hydroxylates CHOL (in Synthesis of bile acids and bile salts via 7alpha-hydroxycholesterol); CYP7B1 7-hydroxylates 25OH-CHOL (in Synthesis of bile acids and bile salts)

Step 2: Co-transport (influx) of bile salts and acids and sodium ions by ASBT
Inputs: Na+ [extracellular region] + bile salts and acids [extracellular region]
Outputs: bile salts and acids [cytosol] + Na+ [cytosol]
Catalysed by: SLC10A2 [plasma membrane], bile acid:sodium symporter activity
Positive regulators: NCOA1,2:RXRA:NR1H4:DCA,CDCA,LCHA [nucleoplasm]
Where:
  bile salts and acids = any of CCA, GCCA, TCCA, CDCA, GCDCA, TCDCA
  CCA = cholate
  GCCA = glycocholate
  TCCA = taurocholate
  GCDCA = glycochenodeoxycholate
  TCDCA = taurochenodeoxycholate
  NCOA1,2:RXRA:NR1H4:DCA,CDCA,LCHA = complex of NR1H4:DCA,CDCA,LCHA, NCOA2, RXRA, NCOA1 (RCJMB04_27h20)
Evidence (PubMed): 12486725, 14699511, 12663868
Followed by: step 3

Step 3: Bile salts bind FABP6
Inputs: bile salts and acids + FABP6
Outputs: bile salts and acids:FABP6
Compartment: cytosol
Where:
  bile salts and acids:FABP6 = complex of bile salts and acids, FABP6
Evidence (PubMed): 7588781, 12486725
Followed by: step 4

Step 4: Bile salts dissociate from FABP6
Inputs: bile salts and acids:FABP6
Outputs: bile salts and acids + FABP6
Compartment: cytosol
Evidence (PubMed): 7588781, 12486725
Followed by: step 5

Step 5: Efflux of bile salts from enterocytes to portal system by MRP3
Inputs: bile salts and acids [cytosol] + ATP [cytosol]
Outputs: ADP [cytosol] + bile salts and acids [extracellular region] + Pi [cytosol]
Catalysed by: ABCC3 [plasma membrane], ABC-type bile acid transporter activity
Evidence (PubMed): 7588781, 12704183, 14699511, 12663868, 10987286, 12220224
Followed by: step 10, step 9, step 15, step 14, step 6

Step 6: SLCO1A2 transports
Inputs: bile salts and acids [extracellular region]
Outputs: bile salts and acids [cytosol]
Catalysed by: SLCO1A2 [plasma membrane], bile acid transmembrane transporter activity
Evidence (PubMed): 7557095, 14699511, 12663868
Followed by: step 16, step 7

Step 7: Cytosolic cholate and chenodeoxycholate are conjugated with Coenzyme A (SLC27A5 BACS)
Inputs: ATP + CCA,CDCA + CoA-SH
Outputs: choloyl-CoA; chenodeoxycholoyl-CoA + PPi + H2O + AMP
Compartment: cytosol
Catalysed by: SLC27A2(1-690) [endoplasmic reticulum membrane], long-chain fatty acid-CoA ligase activity (EC 6.2.1.3)
Where:
  CCA,CDCA = any of CDCA, CCA
  CoA-SH = coenzyme A(4-)
  choloyl-CoA; chenodeoxycholoyl-CoA = any of choloyl-CoA, chenodeoxycholoyl-CoA
Evidence (PubMed): 11980911
Followed by: step 8

Step 8: Cytosolic chenodeoxycholoyl-CoA or choloyl-CoA are conjugated with glycine or taurine
Inputs: choloyl-CoA; chenodeoxycholoyl-CoA + Gly, TAU
Outputs: CoA-SH + bile salts
Compartment: cytosol
Catalysed by: BAAT, acyltransferase activity (EC 2.3)
Where:
  Gly, TAU = any of L-glycine, TAU
  L-glycine = glycine zwitterion
  TAU = taurine zwitterion
  bile salts = any of GCCA, GCDCA, TCCA, TCDCA
Evidence (PubMed): 14699511, 12663868, 8034703, 10884298, 2037576
Followed by: step 16

Step 9: Transport (influx) of glycocholate and taurocholate by OATP-C
Inputs: GCCA, TCCA [extracellular region]
Outputs: GCCA, TCCA [cytosol]
Catalysed by: SLCO1B3(1-691) [plasma membrane], bile acid transmembrane transporter activity
Where:
  GCCA, TCCA = any of GCCA, TCCA
Evidence (PubMed): 14699511, 10601278, 12663868, 11159893, 10358072
Followed by: step 16

Step 10: SLCO1B3 transports ALB:(GCCA, TCCA) from extracellular region to cytosol
Inputs: GCCA, TCCA [extracellular region]
Outputs: GCCA, TCCA [cytosol]
Catalysed by: SLCO1B3(1-702) [plasma membrane], bile acid transmembrane transporter activity
Evidence (PubMed): 14699511, 12663868, 11159893
Followed by: step 16

Step 11: FXR:bile acids binds RXRA and NCOA1,2
Inputs: NR1H4:DCA,CDCA,LCHA + NCOA1,NCOA2,RXRA
Outputs: NCOA1,2:RXRA:NR1H4:DCA,CDCA,LCHA
Compartment: nucleoplasm
Catalysed by: NCOA1,NCOA2,RXRA, transcription coregulator activity
Where:
  NCOA1,NCOA2,RXRA = any of NCOA1 (RCJMB04_27h20), NCOA2, RXRA
Evidence (PubMed): 11870371, 12815072, 16541101, 10334993, 10334992, 11387316, 16908160

Step 12: Bile salts and acids dissociate from ALB
Inputs: ALB:bile salts and acids
Outputs: bile salts and acids + Homologues of ALB
Compartment: extracellular region
Where:
  ALB:bile salts and acids = complex of bile salts and acids, Homologues of ALB
  Homologues of ALB = any of ALB, ALB (AFP)
Evidence (PubMed): 13416382, 7077161

Step 13: OSTA:OSTB exports bile salts from enterocytes to the portal system
Inputs: bile salts and acids [cytosol]
Outputs: bile salts and acids [extracellular region]
Catalysed by: SLC51A:SLC51B [plasma membrane], bile acid transmembrane transporter activity
Where:
  SLC51A:SLC51B = complex of SLC51A, LOC427400
Evidence (PubMed): 17650074, 16317684
Followed by: step 14

Step 14: Bile salts and acids bind ALB
Inputs: bile salts and acids + Homologues of ALB
Outputs: ALB:bile salts and acids
Compartment: extracellular region
Evidence (PubMed): 13416382, 7077161
Followed by: step 15

Step 15: NTCP takes up bile salts and Na+ into the liver
Inputs: 2 Na+ [extracellular region] + bile salts and acids [extracellular region]
Outputs: bile salts and acids [cytosol] + 2 Na+ [cytosol]
Catalysed by: SLC10A1 [plasma membrane], bile acid:sodium symporter activity
Evidence (PubMed): 14699511, 8132774, 12663868
Followed by: step 16

Step 16: ABCB11 transports bile salts from cytosol to extracellular region
Inputs: ATP [cytosol] + H2O [cytosol] + bile salts [cytosol]
Outputs: ADP [cytosol] + bile salts [extracellular region] + Pi [cytosol]
Catalysed by: ABCB11 [plasma membrane], ABC-type bile acid transporter activity
Evidence (PubMed): 14699511, 12404239, 16039748, 12404240

Step 17: STARD5 binds DCA, LCA
Inputs: DCA, LCA + STARD5
Outputs: STARD5:DCA/LCA
Compartment: cytosol
Catalysed by: STARD5, bile acid binding
Where:
  DCA, LCA = any of DCA, LCA
  LCA = lithocholate
  STARD5:DCA/LCA = complex of DCA, LCA, STARD5
Evidence (PubMed): 23337244, 23018617

Genes (18): ABCB11, ABCC3, AFP, ALB, BAAT, FABP6, FXR, LOC427400, NCOA2, RCJMB04_27h20, RXRA, SLC10A1, SLC10A2, SLC27A2, SLC51A, SLCO1A2, SLCO1B3, STARD5